Klebsiella oxytoca RHBSTW-00452

Carbohydrate-active enzymes of this genome, by CAZy family (locus or protein name [GenBank protein]).
Taxonomy ID: 571
Lineage: cellular organisms; Bacteria; Pseudomonadati; Pseudomonadota; Gammaproteobacteria; Enterobacterales; Enterobacteriaceae; Klebsiella
Glycoside Hydrolases (GH) in 92 proteins; GlycosylTransferases (GT) in 50 proteins; Polysaccharide Lyases (PL) in 7 proteins; Carbohydrate Esterases (CE) in 5 proteins; Carbohydrate-Binding Modules (CBM) in 17 proteins

GH1
  HV202_20535 [QLT66039.1]
  HV202_08515 (AscB) [QLT63847.1]
  HV202_04265 [QLT63074.1]
  HV202_12250 [QLT64512.1]
  HV202_18740 [QLT65712.1]
  HV202_05735 [QLT63344.1]
  HV202_07070 [QLT63585.1]
  HV202_04785 [QLT63165.1]
  HV202_05820 [QLT63361.1]
GH2
  HV202_12755 [QLT64603.1]
  HV202_30055 (LacZ) [QLT68045.1]
GH3
  HV202_10880 [QLT64264.1]
  HV202_08555 (BglX) [QLT63855.1]
  HV202_16975 (NagZ) [QLT65386.1]
  HV202_16025 [QLT65204.1]
GH4
  HV202_24765 [QLT66819.1]
  HV202_16195 [QLT65237.1]
  HV202_00515 [QLT62377.1]
  HV202_09615 [QLT64050.1]
  HV202_00110 [QLT62304.1]
  HV202_17785 [QLT65531.1]
GH5+CBM35
  HV202_05730 [QLT67423.1]
GH8
  HV202_01250 (BcsZ) [QLT62516.1]
  HV202_01205 [QLT62507.1]
GH13
  HV202_09935 (AmyA) [QLT64100.1]
  HV202_00990 [QLT62468.1]
  HV202_24755 (TreC) [QLT66817.1]
  HV202_11960 [QLT64459.1]
  HV202_14060 (TreY) [QLT64846.1]
GH18
  HV202_16405 [QLT65279.1]
GH23
  HV202_25755 [QLT67004.1]
  HV202_10845 (EmtA) [QLT64259.1]
  HV202_03960 (MltC) [QLT67408.1]
  HV202_23720 (SltY) [QLT66632.1]
  HV202_20810 [QLT66087.1]
  HV202_06765 (MltF) [QLT63526.1]
GH23+CBM50+CBM50
  HV202_22475 (MltD) [QLT66401.1]
GH24
  HV202_27055 [QLT67227.1]
  HV202_16595 [QLT65313.1]
  HV202_01310 [QLT62528.1]
  HV202_13795 [QLT67519.1]
  HV202_10240 [QLT64151.1]
GH28
  HV202_21955 [QLT66306.1]
  HV202_20670 [QLT66063.1]
  HV202_07050 [QLT63581.1]
GH31
  HV202_00465 (YicI) [QLT62368.1]
  HV202_18715 [QLT65707.1]
GH32
  HV202_20510 [QLT66035.1]
  HV202_04720 [QLT63155.1]
GH33
  HV202_12925 [QLT64636.1]
GH36
  HV202_27300 [QLT67274.1]
GH37
  HV202_01320 (TreF) [QLT62530.1]
  HV202_10865 [QLT64261.1]
GH42
  HV202_24955 [QLT66856.1]
  HV202_21270 [QLT66174.1]
GH43
  HV202_23040 [QLT66502.1]
GH43+CBM91
  HV202_03260 [QLT62888.1]
  HV202_15780 [QLT65161.1]
  HV202_27415 [QLT67295.1]
GH53
  HV202_21275 [QLT66175.1]
GH67
  HV202_19605 (fragment) [QLT67578.1]
GH77
  HV202_01855 (MalQ) [QLT62630.1]
GH78
  HV202_14590 [QLT64942.1]
GH88
  HV202_17895 [QLT65553.1]
  HV202_27390 [QLT67290.1]
  HV202_03705 [QLT62973.1]
GH91
  HV202_27270 [QLT67268.1]
GH102
  HV202_05135 (MltA) [QLT63232.1]
GH103
  HV202_05900 (MltB) [QLT63377.1]
GH104
  HV202_06405 [QLT63464.1]
GH105
  HV202_07040 [QLT63580.1]
  HV202_10350 [QLT64168.1]
GH108
  HV202_15390 [QLT65092.1]
  HV202_08685 [QLT63879.1]
GH127
  HV202_00920 [QLT62455.1]
GH154
  HV202_03695 [QLT62971.1]
GH186
  HV202_17195 (MdoG) [QLT65427.1]
  HV202_14900 [QLT65000.1]
GHnc
  HV202_15880 [QLT65177.1]
  HV202_32440 [QLT68471.1]
  HV202_28810 [QLT67815.1]
  HV202_00995 [QLT62469.1]
  HV202_30195 [QLT68063.1]
  HV202_32000 [QLT68384.1]
  HV202_17025 (YceG) [QLT65396.1]
GT2
  HV202_32665 [QLT68527.1]
  HV202_00740 [QLT62420.1]
  HV202_01240 (BcsA) [QLT62514.1]
  HV202_01540 (ArnC) [QLT62570.1]
  HV202_09325 [QLT63996.1]
  HV202_17190 (MdoH) [QLT65426.1]
  HV202_00805 [QLT62433.1]
  HV202_09860 [QLT64087.1]
  HV202_01185 (BcsA) [QLT62504.1]
  HV202_00730 [QLT62418.1]
  HV202_22325 [QLT66373.1]
  HV202_09270 [QLT63985.1]
  HV202_09335 [QLT63998.1]
GT4
  HV202_09240 (fragment) [QLT67460.1]
  HV202_22335 [QLT66375.1]
  HV202_09235 [QLT63979.1]
  HV202_17975 [QLT65568.1]
  HV202_00745 [QLT62421.1]
  HV202_22330 [QLT66374.1]
  HV202_00750 [QLT62422.1]
  HV202_09245 [QLT63980.1]
  HV202_09330 [QLT63997.1]
GT4+GT2
  HV202_25425 [QLT66941.1]
GT5
  HV202_01815 (GlgA) [QLT62622.1]
  HV202_30655 (GlgA) [QLT68144.1]
GT9
  HV202_00755 (RfaQ) [QLT62423.1]
  HV202_00785 (RfaF) [QLT62429.1]
  HV202_00780 (RfaC) [QLT62428.1]
GT19
  HV202_22625 (LpxB) [QLT66423.1]
GT20
  HV202_10330 (OtsA) [QLT64164.1]
GT26
  HV202_26555 (RffM) [QLT67137.1]
GT28
  HV202_23140 (MurG) [QLT66522.1]
GT30
  HV202_00735 (WaaA) [QLT62419.1]
GT35
  HV202_30660 (GlgP) [QLT68145.1]
  HV202_01850 (MalP) [QLT62629.1]
  HV202_01820 (GlgP) [QLT62623.1]
GT51
  HV202_02670 (MtgA) [QLT62779.1]
  HV202_06920 (PbpC) [QLT63556.1]
  HV202_22780 (MrcB) [QLT66453.1]
  HV202_01890 (MrcA) [QLT62637.1]
GT56
  HV202_26565 [QLT67139.1]
GT73
  HV202_00775 [QLT62427.1]
GT83
  HV202_01555 (ArnT) [QLT62573.1]
GT111+GT8
  HV202_09315 [QLT63994.1]
GT119
  HV202_23145 (FtsW) [QLT66523.1]
  HV202_19765 (MrdB) [QLT65894.1]
GT120
  HV202_26560 (WzyE) [QLT67138.1]
GT121
  HV202_00770 [QLT62426.1]
PL2
  HV202_17525 [QLT65488.1]
PL9
  HV202_27700 [QLT67346.1]
PL17
  HV202_10705 [QLT64239.1]
PL22
  HV202_04695 [QLT63150.1]
  HV202_04730 [QLT67416.1]
PL38
  HV202_10710 [QLT64240.1]
  HV202_10735 [QLT67481.1]
CE4
  HV202_17585 (PuuE) [QLT65498.1]
CE8
  HV202_14755 [QLT64972.1]
  HV202_19045 [QLT65768.1]
CE9
  HV202_19585 (NagA) [QLT65866.1]
CE11
  HV202_23110 (LpxC) [QLT66516.1]
CBM34+GH13
  HV202_21720 (MalZ) [QLT66263.1]
CBM41+CBM48+GH13
  HV202_22795 (PulA) [QLT66456.1]
CBM48+GH13
  HV202_01805 (GlgX) [QLT62620.1]
  HV202_14065 (TreZ) [QLT64847.1]
  HV202_01800 (GlgB) [QLT62619.1]
  HV202_14055 (GlgX) [QLT64845.1]
  HV202_30645 (GlgB) [QLT68143.1]
CBM50
  HV202_13625 (LysM) [QLT67515.1]
  HV202_04355 [QLT63090.1]
  HV202_10440 (MepM) [QLT64186.1]
  HV202_05465 (NlpD) [QLT63295.1]